Sterol Biosynthesis in Buchnera aphidicola Cinara confinis BCiconfinis
Subsystem of EMBL GEMs Buchnera aphidicola Cinara confinis BCiconfinis, a genome-scale metabolic model of Buchnera aphidicola Cinara confinis BCiconfinis. It holds 3 reactions.
The model file names no subsystems; reactions are grouped by the subsystem or pathway that their identifiers have in BiGG, VMH, KEGG or MetaCyc, so a group may be only a fragment of its pathway.

1. Mevalonate kinase  ctp, EC 2.7.1.36
   CTP + R Mevalonate => CDP + H+ + R 5 Phosphomevalonate  (cytosol)

2. Phosphomevalonate kinase, EC 2.7.4.2
   ATP + R 5 Phosphomevalonate => ADP + R 5 Diphosphomevalonate  (cytosol)

3. Diphosphomevalonate decarboxylase, EC 4.1.1.33
   ATP + R 5 Diphosphomevalonate => ADP + CO2 + Isopentenyl diphosphate + Phosphate  (cytosol)